Pathway: Mycolic acid biosynthesis - Photobacterium damselae subsp. damselae
KEGG pathway pds00074
Organism: Photobacterium damselae subsp. damselae (Prokaryotes > Bacteria > other Gammaproteobacteria > Photobacterium)
Genes are placed on KEGG's reference pathway by orthology. The organism may not use every step.
Class: Metabolism > Lipid metabolism

Mycolic acids are alpha-alkyl, beta-hydroxy long-chain fatty acids, which are essential components of the cell walls of mycobacteria and related bacteria such as Nocardia and Rhodococcus. The structures of mycolic acids are composed of a meromycolic chain and an alpha-branch. Functional groups and carbon chain lengths vary depending on the genus, species and strain levels of bacteria. Corynebacteria also synthesize mycolic acids, called corynomycolic acids, which are shorter and less modified than mycobacterial mycolic acids. In mycobacteria, the biosynthetic pathway starts with de novo synthesis and elongation of fatty acids by FAS I and FAS II, respectively. FAS II products undergo further elongation, desaturation and modification to produce meromycolic acids, while carboxylation of very-long-chain acyl-CoA further elongated by FAS I yields carboxyacyl-CoA (alpha-branch). Mycolic beta-ketoester formed by condensation of the activated meromycolic chain and the carboxylated acyl chain, upon reduction, leads to the mature mycolate, TMM (trehalose monomycolate). Mycolyltransferase (Ag85) then catalyzes the transfer of a mycolate from TMM to the cell wall arabinogalactan and to other TMMs to form mAGP and TDM (trehalose dimycolate), respectively.

## Reactions
  Malonyl-CoA + Acyl-carrier protein => Malonyl-[acyl-carrier protein]. Malonyl-CoA + Acyl-carrier protein <=> CoA + Malonyl-[acyl-carrier protein] (R01626, EC 2.3.1.39). Catalysed by [acyl-carrier-protein] S-malonyltransferase: CAY62_08945.
  Apo-[acyl-carrier protein] => Acyl-carrier protein. CoA + Apo-[acyl-carrier protein] <=> Adenosine 3',5'-bisphosphate + Acyl-carrier protein (R01625, EC 2.7.8.7). Catalysed by holo-[acyl-carrier protein] synthase: CAY62_11665.

## Other genes on the map
  CAY62_08935: acyl carrier protein [K02078]

## Compounds on the reference map, across all species
Acetyl-CoA; D-Glucose; Malonyl-CoA; Acyl-carrier protein; alpha,alpha-Trehalose; Malonyl-[acyl-carrier protein]; Long-chain acyl-CoA; Apo-[acyl-carrier protein]; Long-chain acyl-[acyl-carrier protein]; Very-long-chain acyl-CoA; Glucose monomycolate; Very-long-chain alpha-carboxyacyl-CoA; Long-chain 3-oxoacyl-[acyl-carrier protein]; Long-chain (3R)-3-hydroxyacyl-[acyl-carrier protein]; Long-chain trans-2-enoyl-[acyl-carrier protein]; Very-long-chain acyl-[acyl-carrier protein]; Very-long-chain 3-oxoacyl-[acyl-carrier protein]; Very-long-chain (3R)-3-hydroxyacyl-[acyl-carrier protein]; Very-long-chain trans-2-enoyl-[acyl-carrier protein]; Ultra-long-chain mono-unsaturated acyl-[acyl-carrier protein]; Ultra-long-chain mono-unsaturated 3-oxo-fatty acyl-[acyl-carrier protein]; Ultra-long-chain mono-unsaturated (3R)-3-hydroxyacyl-[acyl-carrier protein]; Ultra-long-chain mono-unsaturated trans-2-enoyl-[acyl-carrier protein]; Ultra-long-chain di-unsaturated acyl-[acyl-carrier protein]; Ultra-long-chain di-unsaturated 3-oxo-fatty acyl-[acyl-carrier protein]; Ultra-long-chain di-unsaturated (3R)-3-hydroxyacyl-[acyl-carrier protein]; Ultra-long-chain di-unsaturated trans-2-enoyl-[acyl-carrier protein]; Meromycolic acid; Meromycoloyl-[acp Pks13]; Trehalose mycolic-beta-ketoester; Trehalose monomycolate; Trehalose dimycolate; Mycolic acid; mAGP

## Related pathways
  Fatty acid biosynthesis; Starch and sucrose metabolism
